A KEGG organism pathway
Organism: Pseudozyma flocculosa (Eukaryotes > Fungi > Basidiomycetes > Ustilaginomycetes)
Genes are placed on KEGG's reference pathway by orthology. The organism may not use every step.

[Reaction sequence 1 (genes listed for only part of it)]
1) Propanoyl-CoA <=> Propenoyl-CoA. Propanoyl-CoA + Oxygen <=> Propenoyl-CoA + Hydrogen peroxide (R12356, EC 1.3.3.6). Catalysed by acyl-CoA oxidase: PFL1_00110, PFL1_02722, PFL1_00646, PFL1_06738.
2) Propenoyl-CoA <=> 3-Hydroxypropionyl-CoA. 3-Hydroxypropionyl-CoA <=> Propenoyl-CoA + H2O (R03045, EC 4.2.1.17, 4.2.1.-). Catalysed by enoyl-CoA hydratase: PFL1_06389; multifunctional beta-oxidation protein: PFL1_00289.
3) 3-Hydroxypropionyl-CoA <=> 3-Hydroxypropanoate. 3-Hydroxypropanoate + CoA <=> 3-Hydroxypropionyl-CoA + H2O (R03158, EC 3.1.2.4). Catalysed by 3-hydroxyisobutyryl-CoA hydrolase: PFL1_02736.
4) 3-Hydroxypropanoate <=> 3-Oxopropanoate. Reaction R01608. No gene is listed for this step.
5) 3-Oxopropanoate => Acetyl-CoA. 3-Oxopropanoate + CoA + NAD+ <=> Acetyl-CoA + CO2 + NADH + H+ (R00705, EC 1.2.1.18, 1.2.1.27). Catalysed by malonate-semialdehyde dehydrogenase (acetylating) / methylmalonate-semialdehyde dehydrogenase: PFL1_00467. Alternatively: 3-Oxopropanoate + CoA + NADP+ <=> Acetyl-CoA + CO2 + NADPH + H+ (R00706, EC 1.2.1.18). Catalysed by malonate-semialdehyde dehydrogenase (acetylating) / methylmalonate-semialdehyde dehydrogenase: PFL1_00467.

[Further reactions]
* beta-Alanine <=> 3-Oxopropanoate. beta-Alanine + 2-Oxoglutarate <=> 3-Oxopropanoate + L-Glutamate (R00908, EC 2.6.1.19). Catalysed by 4-aminobutyrate aminotransferase: PFL1_00916; 4-aminobutyrate aminotransferase / (S)-3-amino-2-methylpropionate transaminase: PFL1_02399.
* beta-Alanine => Pantothenate. ATP + (R)-Pantoate + beta-Alanine <=> AMP + Diphosphate + Pantothenate (R02473, EC 6.3.2.1). Catalysed by pantoate--beta-alanine ligase: PFL1_01710.
* L-Aspartate => beta-Alanine. L-Aspartate <=> beta-Alanine + CO2 (R00489, EC 4.1.1.15). Catalysed by glutamate decarboxylase: PFL1_02083, PFL1_06520.
* 3-Aminopropanal => beta-Alanine. 3-Aminopropanal + NAD+ + H2O <=> beta-Alanine + NADH + H+ (R00904, EC 1.2.1.3). Catalysed by aldehyde dehydrogenase (NAD+): PFL1_03322, PFL1_04827, PFL1_05937; aldehyde dehydrogenase family 7 member A1: PFL1_05085.
* 4-Aminobutyraldehyde => 4-Aminobutanoate. 4-Aminobutyraldehyde + NAD+ + H2O <=> 4-Aminobutanoate + NADH + H+ (R02549, EC 1.2.1.3). Catalysed by aldehyde dehydrogenase (NAD+): PFL1_03322, PFL1_04827, PFL1_05937; aldehyde dehydrogenase family 7 member A1: PFL1_05085.
* 1,3-Diaminopropane => 3-Aminopropanal. 1,3-Diaminopropane + Oxygen + H2O <=> 3-Aminopropanal + Ammonia + Hydrogen peroxide (R03139, EC 1.4.3.21). Catalysed by primary-amine oxidase: PFL1_05913.

This pathway is beta-Alanine metabolism - Pseudozyma flocculosa.
KEGG pathway pfp00410
Class: Metabolism > Metabolism of other amino acids
